FBN1: predicted functional interactions
Reactome functional interaction network. Organism: Homo sapiens.

- FBN1 has a predicted functional interaction (classifier score) with COL5A2 (0.90), FBN2 (0.92), FN1 (0.93), LTBP1 (0.95), VCAN (0.94).